Phytohormone action > abscisic acid > biosynthesis > abscisic aldehyde oxidase
Phyllostachys edulis, MapMan bin assignment (PLAZA 5.0)

Identifier: 11.1.1.7
Parent bin: Phytohormone action > abscisic acid > biosynthesis

Genes assigned to this bin (7):
- PH02Gene06696
- PH02Gene15183
- PH02Gene15184
- PH02Gene22291
- PH02Gene26121
- PH02Gene30643
- PH02Gene43244
